Organism: Nelumbo nucifera
Source: SacredlotusCyc enzyme list, placed on PMN pathways by enzyme name (computationally predicted pathway/genome database)

Reactions in order:
1. H2O + agmatine => ammonium + N-carbamoylputrescine (EC 3.5.3.12)
   enzyme: agmatine deaminase, encoded by LOC104597818
2. 2 H+ + N-carbamoylputrescine + H2O => putrescine + CO2 + ammonium (EC 3.5.1.53)
   enzyme: N-carbamoylputrescine amidohydrolase, encoded by LOC104607652
3. S-adenosyl-L-methionine + H+ => S-adenosyl 3-(methylsulfanyl)propylamine + CO2 (EC 4.1.1.50)
   enzyme: S-adenosylmethionine decarboxylase, encoded by LOC104600521, LOC104612303, LOC104613135, LOC104597810, LOC104605387, LOC104596389
4. putrescine + S-adenosyl 3-(methylsulfanyl)propylamine => H+ + spermidine + S-methyl-5'-thioadenosine (EC 2.5.1.16)
   enzyme: spermidine synthase, encoded by LOC104593236, LOC104593530, LOC104591471, LOC104607898
5. spermidine + S-adenosyl 3-(methylsulfanyl)propylamine => H+ + spermine + S-methyl-5'-thioadenosine (EC 2.5.1.22)
   enzyme: spermine synthase, encoded by LOC104600373
   follows step 3

Genes (13): LOC104597818, LOC104607652, LOC104600521, LOC104612303, LOC104613135, LOC104597810, LOC104605387, LOC104596389, LOC104593236, LOC104593530, LOC104591471, LOC104607898, LOC104600373

This is the pathway superpathway of polyamine biosynthesis

Identifier: PWYQT-94
Pathway class: Amide, Amidine, Amine, and Polyamine Biosynthesis
Sub-pathways: spermine biosynthesis; spermidine biosynthesis I
Linked pathways: L-arginine -> urea cycle -> L-arginine biosynthesis II (acetyl cycle)
Evidence in the reference record: computational

Summary (from the reference record of this pathway):
General Information: The polyamines (the most common of which are putrescine, spermidine and spermine) are a group of positively charged organic polycations that are involved in many biological processes, including binding to nucleic acids, stabilizing membranes, and stimulating several enzymes. In plants, polyamines have been involved in senescence and morphogenesis [PMID 11537482]. Their specific molecular functions in vivo are however not yet fully understood. putrescine and spermidine are found in all life forms, and spermine is found mostly in eukaryotes. putrescine is formed from L-arginine by arginine decarboxylase (ADC) (this pathway or, putatively, via putrescine biosynthesis I). [Note: putrescine can also be formed directly from L-ornithine by ornithine decarboxylase (ODC; EC 4.1.1.7). However, it has been shown in the literature that Arabidopsis thaliana most likely lacks enzymes catalyzing reaction EC 4.1.1.17 [PMID 11576438] (but is present in other plant species).] There are two flavors of the ADC pathway. In both cases L-arginine is first converted to agmatine by a biosynthetic arginine decarboxylase. However, in enterobacteria and mycobacteria agmatine is converted directly to putrescine by the enzyme agmatinase (this pathway), while in higher plants, Pseudomonas spp., Aeromonas spp., and lactic bacteria, agmatine is first hydrolyzed by agmatine deiminase into N-carbamoylputrescine and ammonia, and putrescine is formed by removal of the ureido group from N-carbamoylputrescine by the enzyme N-carbamoylputrescine amidohydrolase (this pathway). spermidine and spermine are formed by the addition of a propylamine moiety to putrescine and spermidine, catalyzed by aminopropyltransferases termed spermidine and spermine synthase, respectively. The propylamine group is transferred from S-adenosyl 3-(methylthio)propylamine, which is produced by the action of the pyruvoyl-containing enzyme adenosylmethionine decarboxylase. The other product of the aminopropyltransferase reaction is S-methyl-5'-thioadenosine (MTA), which is recycled back to L-methionine. Although, in Arabidopsis, several enzyme have been predicted to have agmanitase activity, allowing the direct conversion of agmatine into putrescine, their activity remains to be confirmed.
